Histidine biosynthesis in Bacterioplanoides SCSIO 12839

Genome GCF_024397975.1 (Gammaproteobacteria); 10 of 11 orthologous groups present.

- PrsA, Phosphoribosylpyrophosphate synthetase (COG0462; EC 2.7.6.1): KFF03_RS04800 (WP_255859271.1, 313 aa), KFF03_RS13340 (WP_255857419.1, 313 aa)
  D-ribose 5-phosphate + ATP = 5-phospho-alpha-D-ribose 1-diphosphate + AMP + H(+)
- HisG, ATP phosphoribosyltransferase (COG0040; EC 2.4.2.17): KFF03_RS01620 (WP_255858533.1, 215 aa)
  1-(5-phospho-beta-D-ribosyl)-ATP + diphosphate = 5-phospho-alpha-D-ribose 1-diphosphate + ATP
- HisI2, Phosphoribosyl-ATP pyrophosphohydrolase (COG0140; EC 3.6.1.31): KFF03_RS00435 (WP_255858323.1, 111 aa)
  1-(5-phospho-beta-D-ribosyl)-ATP + H2O = 1-(5-phospho-beta-D-ribosyl)-5'-AMP + diphosphate + H(+)
- HisI1, Phosphoribosyl-AMP cyclohydrolase (COG0139; EC 3.5.4.19): KFF03_RS00440 (WP_255858324.1, 126 aa), KFF03_RS06910 (WP_255860112.1, 144 aa)
  1-(5-phospho-beta-D-ribosyl)-5'-AMP + H2O = 1-(5-phospho-beta-D-ribosyl)-5-[(5-phospho-beta-D-ribosylamino)methylideneamino]imidazole-4-carboxamide
- HisA, Phosphoribosylformimino-5-aminoimidazole carboxamide ribonucleotide (ProFAR) isomerase (COG0106; EC 5.3.1.16): KFF03_RS01680 (WP_255858545.1, 254 aa)
  1-(5-phospho-beta-D-ribosyl)-5-[(5-phospho-beta-D-ribosylamino)methylideneamino]imidazole-4-carboxamide = 5-[(5-phospho-1-deoxy-D-ribulos-1-ylimino)methylamino]-1-(5-phospho-beta-D-ribosyl)imidazole-4-carboxamide
- HisF, Imidazole glycerol-phosphate, synthase subunit (COG0107; EC 4.3.2.10): KFF03_RS15340 (WP_255857791.1, 262 aa)
  5-[(5-phospho-1-deoxy-D-ribulos-1-ylimino)methylamino]-1-(5-phospho-beta-D-ribosyl)imidazole-4-carboxamide + L-glutamine = D-erythro-1-(imidazol-4-yl)glycerol 3-phosphate + 5-amino-1-(5-phospho-beta-D-ribosyl)imidazole-4-carboxamide + L-glutamate + H(+)
- HisH, Imidazole glycerol-phosphate synthase, glutamine amidotransferase subunit (COG0118; EC 4.3.2.10): KFF03_RS15345 (WP_255857792.1, 215 aa)
  5-[(5-phospho-1-deoxy-D-ribulos-1-ylimino)methylamino]-1-(5-phospho-beta-D-ribosyl)imidazole-4-carboxamide + L-glutamine = D-erythro-1-(imidazol-4-yl)glycerol 3-phosphate + 5-amino-1-(5-phospho-beta-D-ribosyl)imidazole-4-carboxamide + L-glutamate + H(+)
- HisB2, Imidazole glycerol-phosphate dehydratase (COG0131; EC 4.2.1.19): KFF03_RS15350 (WP_255857793.1, 202 aa)
  D-erythro-1-(imidazol-4-yl)glycerol 3-phosphate = 3-(imidazol-4-yl)-2-oxopropyl phosphate + H2O
- HisB1/GmhB, Histidinol phosphatase, HAD superfamily (COG0241; EC 3.1.3.15): KFF03_RS00060 (WP_255858249.1, 182 aa)
  L-histidinol phosphate + H2O = L-histidinol + phosphate
- HisD, Histidinol dehydrogenase (COG0141; EC 1.1.1.23): KFF03_RS01625 (WP_255858534.1, 434 aa)
  L-histidinol + 2 NAD(+) + H2O = L-histidine + 2 NADH + 3 H(+)
Not found in this genome: HIS2 (COG1387)
